A KEGG organism pathway
Organism: Corynebacterium glucuronolyticum (Prokaryotes > Bacteria > Actinomycetota > Corynebacterium)
The steps and any description are KEGG's general ones. This genome's genes are matched to them by orthology.

## Reaction sequence 1
1. Propanoyl-CoA => (S)-Methylmalonyl-CoA. ATP + Propanoyl-CoA + HCO3- <=> ADP + Orthophosphate + (S)-Methylmalonyl-CoA (R01859, EC 6.4.1.3). Catalysed by acetyl-CoA/propionyl-CoA/long-chain acyl-CoA carboxylase, biotin carboxylase, biotin carboxyl carrier protein: I6J20_06805; propionyl-CoA/long-chain acyl-CoA carboxylase carboxyl transferase subunit: I6J20_06770; acyl-CoA carboxylase epsilon subunit: I6J20_06775.
2. (S)-Methylmalonyl-CoA => (R)-Methylmalonyl-CoA. (R)-Methylmalonyl-CoA <=> (S)-Methylmalonyl-CoA (R02765, EC 5.1.99.1). Catalysed by methylmalonyl-CoA/ethylmalonyl-CoA epimerase: mce (I6J20_04850).
3. (R)-Methylmalonyl-CoA <=> Succinyl-CoA (R00833, EC 5.4.99.2). Catalysed by methylmalonyl-CoA mutase: I6J20_03565, scpA (I6J20_03570).

## Reaction sequence 2 (genes listed for only part of it)
1. Acetyl-CoA + Oxaloacetate <=> Citrate. Citrate + CoA <=> Acetyl-CoA + H2O + Oxaloacetate (R00351, EC 2.3.3.1). Catalysed by citrate synthase: I6J20_06080.
2. Citrate <=> cis-Aconitate. Citrate <=> cis-Aconitate + H2O (R01325, EC 4.2.1.3). Catalysed by aconitate hydratase: can (I6J20_03515).
3. cis-Aconitate <=> Isocitrate. Isocitrate <=> cis-Aconitate + H2O (R01900, EC 4.2.1.3). Catalysed by aconitate hydratase: can.
4. Isocitrate => Glyoxylate. Reaction R00479. No gene is listed for this step.
5. Acetyl-CoA + Glyoxylate => (S)-Malate. Reaction R00472 or R00473 then R10612. No gene is listed for this step.
6. (S)-Malate <=> Oxaloacetate. (S)-Malate + NAD+ <=> Oxaloacetate + NADH + H+ (R00342, EC 1.1.1.37). Catalysed by malate dehydrogenase: I6J20_00795.

## Further reactions
  (2S)-Ethylmalonyl-CoA <=> (2R)-Ethylmalonyl-CoA (R09979, EC 5.1.99.1). Catalysed by methylmalonyl-CoA/ethylmalonyl-CoA epimerase: mce.
  2-Phosphoglycolate => Glycolate. 2-Phosphoglycolate + H2O <=> Glycolate + Orthophosphate (R01334, EC 3.1.3.18). Catalysed by phosphoglycolate phosphatase: I6J20_01330, I6J20_09525.
  Hydrogen peroxide => Oxygen. 2 Hydrogen peroxide <=> Oxygen + 2 H2O (R00009, EC 1.11.1.6). Catalysed by catalase: I6J20_01470.
  Glycine => L-Serine. 5,10-Methylenetetrahydrofolate + Glycine + H2O <=> Tetrahydrofolate + L-Serine (R00945, EC 2.1.2.1). Catalysed by glycine hydroxymethyltransferase: I6J20_05595.
  Glycine => Ammonia. Glycine + Tetrahydrofolate + NAD+ <=> 5,10-Methylenetetrahydrofolate + Ammonia + CO2 + NADH + H+ (R01221, EC 1.4.1.27). Catalysed by glycine cleavage system P protein (glycine dehydrogenase): gcvP (I6J20_01555); dihydrolipoyl dehydrogenase: lpdA (I6J20_07975); glycine cleavage system T protein (aminomethyltransferase): gcvT (I6J20_01550); glycine cleavage system H protein: gcvH (I6J20_01545).
  2-Oxoglutarate + Glyoxylate => 2-Hydroxy-3-oxoadipate. 2-Hydroxy-3-oxoadipate + CO2 <=> 2-Oxoglutarate + Glyoxylate (R00474, EC 2.2.1.5). Catalysed by multifunctional 2-oxoglutarate metabolism enzyme: I6J20_05250.
  L-Glutamate => L-Glutamine. ATP + L-Glutamate + Ammonia <=> ADP + Orthophosphate + L-Glutamine (R00253, EC 6.3.1.2). Catalysed by glutamine synthetase: I6J20_01410, glnA (I6J20_01510).
  D-Glycerate => 2-Phospho-D-glycerate. D-Glycerate + ATP <=> 2-Phospho-D-glycerate + ADP (R08572, EC 2.7.1.165). Catalysed by glycerate 2-kinase: I6J20_02035.

The pathway described above: Glyoxylate and dicarboxylate metabolism - Corynebacterium glucuronolyticum
KEGG pathway cglu00630
Class: Metabolism > Carbohydrate metabolism

## Modules complete in this genome
  Propanoyl-CoA metabolism, propanoyl-CoA => succinyl-CoA (M00741)
  Glycine cleavage system (M00621)
